Organism: Zea mays
Source: MapMan bin assignment (PLAZA 5.0)

Genes assigned to this bin (1):
- LOC103627381 (myosin-9)

MapMan bin: Vesicle trafficking > post-Golgi trafficking > target membrane fusion > regulation > tethering factor (TNO1)
Identifier: 22.3.5.2.2
Parent bin: Vesicle trafficking > post-Golgi trafficking > target membrane fusion > regulation
